A KEGG organism pathway
Organism: Sphingobacterium mizutaii (Prokaryotes > Bacteria > Bacteroidota > Sphingobacterium)
The steps and any description are KEGG's general ones. This genome's genes are matched to them by orthology.
Only part of this genome's gene assignments is listed here.

[Reactions]
  di-trans,poly-cis-Undecaprenyl diphosphate => di-trans,poly-cis-Undecaprenyl phosphate. di-trans,poly-cis-Undecaprenyl diphosphate + H2O <=> di-trans,poly-cis-Undecaprenyl phosphate + Orthophosphate (R05627, EC 3.6.1.27). Catalysed by undecaprenyl-diphosphatase: uppP (4412673_02087).
  UDP-N-acetyl-D-glucosamine + di-trans,poly-cis-Undecaprenyl phosphate => N-Acetyl-alpha-D-glucosaminyl-diphospho-ditrans,octacis-undecaprenol. UDP-N-acetyl-D-glucosamine + di-trans,poly-cis-Undecaprenyl phosphate <=> N-Acetyl-alpha-D-glucosaminyl-diphospho-ditrans,octacis-undecaprenol + UMP (R12859, EC 2.7.8.33). Catalysed by UDP-GlcNAc:undecaprenyl-phosphate/decaprenyl-phosphate GlcNAc-1-phosphate transferase: wecA_1 (4412673_02366).
  N-Acetyl-alpha-D-glucosaminyl-diphospho-ditrans,octacis-undecaprenol + UDP-N-acetyl-D-mannosamine => N-Acetyl-beta-D-mannosaminyl-(1->4)-N-acetyl-alpha-D-glucosaminyl-diphospho-ditrans,octacis-undecaprenol. UDP-N-acetyl-D-mannosamine + N-Acetyl-alpha-D-glucosaminyl-diphospho-ditrans,octacis-undecaprenol <=> N-Acetyl-beta-D-mannosaminyl-(1->4)-N-acetyl-alpha-D-glucosaminyl-diphospho-ditrans,octacis-undecaprenol + UDP (R06129, EC 2.4.1.187). Catalysed by N-acetylglucosaminyldiphosphoundecaprenol N-acetyl-beta-D-mannosaminyltransferase: tagA (4412673_02150).

Name of this pathway: Teichoic acid biosynthesis - Sphingobacterium mizutaii
KEGG pathway smiz00552
Class: Metabolism > Glycan biosynthesis and metabolism
